AGORA2 Peptostreptococcus anaerobius 653 L: Galactose metabolism
Organism: Peptostreptococcus anaerobius 653 L
6 reactions and 6 genes.
Reactions are grouped by the subsystem they have in other AGORA2 strains.

reaction | equation | compartment | EC | gene rule | PMID
GALT: Galactose-1-Phosphate Uridylyltransferase | D-galactopyranose 1-phosphate + proton + UTP <=> Diphosphate + UDP-D-galactose(2-) | cytoplasm | 2.7.7.10, 2.7.7.64 | galT [HMPREF0631_RS06930] or galT [WP_002844107.1] | -
UDPG4E: UDPglucose 4-Epimerase | UDPglucose <=> UDP-D-galactose(2-) | cytoplasm | 5.1.3.2 | galE [HMPREF0631_RS04910] or HMPREF0631_RS01475 [WP_002843052.1] or galE [WP_002843809.1] | -
GALU: UTP-Glucose-1-Phosphate Uridylyltransferase | D-Glucose 1-phosphate + proton + UTP <=> Diphosphate + UDPglucose | cytoplasm | 2.7.7.9 | - | -
GLTPD: Galactitol-1-phosphate dehydrogenase | Galactitol 1-phosphate + Nicotinamide adenine dinucleotide <=> proton + Nicotinamide adenine dinucleotide - reduced + D-Tagatose 6-phosphate | cytoplasm | 1.1.1.251 | HMPREF0631_RS02915 or HMPREF0631_RS02910 [WP_002843295.1] or HMPREF0631_RS02910 or HMPREF0631_RS02910 [WP_002843295.1] or HMPREF0631_RS02915 or HMPREF0631_RS02910 | -
GTLPOR: galactitol-1-phosphate:NAD+ oxidoreductase | Galactitol 1-phosphate + Nicotinamide adenine dinucleotide <=> L-Tagatose 6-phosphate + Nicotinamide adenine dinucleotide - reduced | cytoplasm | - | HMPREF0631_RS02910 or HMPREF0631_RS02910 [WP_002843295.1] or HMPREF0631_RS02915 | -
LHAH: 1,4-Lactone hydroxyacylhydrolase | 1,4-Lactone + Water <=> 4-Hydroxyacid + proton | cytoplasm | - | pth [WP_002843156.1] | -